L-valine biosynthesis

Organism: Streptococcus thermophilus CBC-S77
Source: Streptococcus_thermophilus_CBC_S77_PGDB PathoLogic 1.0 (computationally predicted pathway/genome database)

Reaction steps:
1. H+ + 2 pyruvate => (S)-2-acetolactate + CO2 (EC 2.2.1.6; ACETOLACTSYN-RXN)
   enzyme: Acetolactate synthase, encoded by alsS (NDNNOAAD_00933)
   enzyme: Acetolactate synthase small subunit, encoded by ilvH (NDNNOAAD_00653)
   enzyme: Acetolactate synthase large subunit, encoded by ilvB (NDNNOAAD_00654)
2. (S)-2-acetolactate + NADPH + H+ => (2R)-2,3-dihydroxy-3-methylbutanoate + NADP+ (EC 1.1.1.86; ACETOLACTREDUCTOISOM-RXN)
   enzyme: Ketol-acid reductoisomerase (NADP(+)), encoded by ilvC (NDNNOAAD_00652)
3. (2R)-2,3-dihydroxy-3-methylbutanoate => 3-methyl-2-oxobutanoate + H2O (EC 4.2.1.9; DIHYDROXYISOVALDEHYDRAT-RXN)
   enzyme: Dihydroxy-acid dehydratase, encoded by ilvD_1 (NDNNOAAD_00224), ilvD_2 (NDNNOAAD_00655)
4. L-glutamate + 3-methyl-2-oxobutanoate <=> L-valine + 2-oxoglutarate (EC 2.6.1.42; BRANCHED-CHAINAMINOTRANSFERVAL-RXN)
   enzyme: Branched-chain-amino-acid aminotransferase, encoded by ilvE (NDNNOAAD_01042)

Genes (7): alsS, ilvH, ilvB, ilvC, ilvD_1, ilvD_2, ilvE

Identifier: VALSYN-PWY
Pathway class: L-valine Biosynthesis
Part of: superpathway of branched chain amino acid biosynthesis
Linked pathways: 3-methyl-2-oxobutanoate -> L-leucine biosynthesis
Evidence: computational
